Virion - Adenovirus - Carassius auratus (goldfish)
KEGG pathway caua03267
Organism: Carassius auratus (goldfish) (Eukaryotes > Animals > Fishes > Cypriniformes)
Projected from a reference pathway through KEGG orthologs, so not all of it need apply to this organism.
Class: Genetic Information Processing > Information processing in viruses

## Genes
* 113054271: coxsackievirus and adenovirus receptor homolog [K06788]
* vsig8a (113054275): coxsackievirus and adenovirus receptor homolog isoform X1 [K06788]
* 113054343: coxsackievirus and adenovirus receptor homolog [K06788]
* 113081654: coxsackievirus and adenovirus receptor homolog [K06788]
* 113097023: coxsackievirus and adenovirus receptor homolog [K06788]
* 113107048: coxsackievirus and adenovirus receptor homolog [K06788]
* 113109458: coxsackievirus and adenovirus receptor-like [K06788]
* cxadr (113109474): coxsackievirus and adenovirus receptor homolog [K06788]
